Organism: Prauserella isguenensis. Proteins placed by automatic annotation (unreviewed entries).

Sub-pathway: L-histidine from 5-phospho-alpha-D-ribose 1-diphosphate
Step 1 of 9: ATP phosphoribosyltransferase (EC 2.4.2.17). Genes: hisG (FHS23_002055, A0A839S0W8)
  1-(5-phospho-beta-D-ribosyl)-ATP + diphosphate = 5-phospho-alpha-D-ribose 1-diphosphate + ATP [RHEA:18473]
Step 2 of 9: phosphoribosyl-ATP diphosphatase (EC 3.6.1.31). Genes: hisE (FHS23_002056, A0A839S140)
  1-(5-phospho-beta-D-ribosyl)-ATP + H2O = 1-(5-phospho-beta-D-ribosyl)-5'-AMP + diphosphate + H(+) [RHEA:22828]
Step 3 of 9: phosphoribosyl-AMP cyclohydrolase (EC 3.5.4.19); phosphoribosyl-ATP diphosphatase (EC 3.6.1.31). Genes: hisI (FHS23_002726, A0A839S4V0)
  1-(5-phospho-beta-D-ribosyl)-5'-AMP + H2O = 1-(5-phospho-beta-D-ribosyl)-5-[(5-phospho-beta-D-ribosylamino)methylideneamino]imidazole-4-carboxamide [RHEA:20049]
  1-(5-phospho-beta-D-ribosyl)-ATP + H2O = 1-(5-phospho-beta-D-ribosyl)-5'-AMP + diphosphate + H(+) [RHEA:22828]
Step 4 of 9: 1-(5-phosphoribosyl)-5-[(5-phosphoribosylamino)methylideneamino]imidazole-4-carboxamide isomerase (EC 5.3.1.16). Genes: hisA (FHS23_002729, A0A839S3T7)
  1-(5-phospho-beta-D-ribosyl)-5-[(5-phospho-beta-D-ribosylamino)methylideneamino]imidazole-4-carboxamide = 5-[(5-phospho-1-deoxy-D-ribulos-1-ylimino)methylamino]-1-(5-phospho-beta-D-ribosyl)imidazole-4-carboxamide [RHEA:15469]
Step 5 of 9: imidazole glycerol-phosphate synthase (EC 4.3.2.10). Genes: hisF (FHS23_002727, A0A839S1M1)
  5-[(5-phospho-1-deoxy-D-ribulos-1-ylimino)methylamino]-1-(5-phospho-beta-D-ribosyl)imidazole-4-carboxamide + L-glutamine = D-erythro-1-(imidazol-4-yl)glycerol 3-phosphate + 5-amino-1-(5-phospho-beta-D-ribosyl)imidazole-4-carboxamide + L-glutamate + H(+) [RHEA:24793]
Step 5 of 9: imidazole glycerol-phosphate synthase (EC 4.3.2.10); glutaminase (EC 3.5.1.2). Genes: hisH (FHS23_002730, A0A839S0V7)
  5-[(5-phospho-1-deoxy-D-ribulos-1-ylimino)methylamino]-1-(5-phospho-beta-D-ribosyl)imidazole-4-carboxamide + L-glutamine = D-erythro-1-(imidazol-4-yl)glycerol 3-phosphate + 5-amino-1-(5-phospho-beta-D-ribosyl)imidazole-4-carboxamide + L-glutamate + H(+) [RHEA:24793]
  L-glutamine + H2O = L-glutamate + NH4(+) [RHEA:15889]
Step 6 of 9: imidazoleglycerol-phosphate dehydratase (EC 4.2.1.19). Genes: hisB (FHS23_002949, A0A839S4I0)
  D-erythro-1-(imidazol-4-yl)glycerol 3-phosphate = 3-(imidazol-4-yl)-2-oxopropyl phosphate + H2O [RHEA:11040]
Step 7 of 9: histidinol-phosphate transaminase (EC 2.6.1.9). Genes: hisC (FHS23_002950, A0A839S1I0)
  L-histidinol phosphate + 2-oxoglutarate = 3-(imidazol-4-yl)-2-oxopropyl phosphate + L-glutamate [RHEA:23744]
Step 8 of 9: histidinol-phosphatase (EC 3.1.3.15); inositol-phosphate phosphatase (EC 3.1.3.25). Genes: FHS23_003917 (A0A839S547)
  L-histidinol phosphate + H2O = L-histidinol + phosphate [RHEA:14465]
  a myo-inositol phosphate + H2O = myo-inositol + phosphate [RHEA:24056]
Step 9 of 9: histidinol dehydrogenase (EC 1.1.1.23). Genes: hisD (FHS23_002951, A0A839S3H4)
  L-histidinol + 2 NAD(+) + H2O = L-histidine + 2 NADH + 3 H(+) [RHEA:20641]

Pathway: L-histidine biosynthesis (amino-acid biosynthesis) in Prauserella isguenensis.
